Reactions with no subsystem in Bacteroides dorei CL02T00C15
Subsystem of AGORA2 Bacteroides dorei CL02T00C15, a genome-scale metabolic model of Bacteroides dorei CL02T00C15, version 2.01. It holds 14 reactions and 8 genes.

reaction | equation | compartment | EC | gene rule | PMID
ATPS4pp: ATP synthase (four protons for one ATP), periplasmatic | ADP [cytosol] + 4 proton [periplasm] + hydrogenphosphate [cytosol] => ATP [cytosol] + Water [cytosol] + 3 proton [cytosol] | several | - | - | -
CYTBDpp: cytochrome oxidase bd (ubiquinol-8: 2 protons), periplasmatic | 2 proton [cytosol] + 0.5 O2 [cytosol] + Ubiquinol-8 [cytosol] => Water [cytosol] + 2 proton [periplasm] + Ubiquinone-8 [cytosol] | several | - | - | -
FE2DH: Fe2 NAD oxidoreductase | 2 Fe2+ + proton + Nicotinamide adenine dinucleotide <=> 2 Fe3+ + Nicotinamide adenine dinucleotide - reduced | cytosol | - | HMPREF1063_RS10885 | -
bio1 | 0.0079397 10-Formyltetrahydrofolate + 0.0079397 2-Demethylmenaquinone 8 + 0.0079397 5-Methyltetrahydrofolate + 0.0079397 acyl carrier protein + 0.0018061 Peptidoglycan polymer (n subunits) + 0.0079397 Adenosylcobalamin + 0.26756 L-alanine + 0.0079397 S-Adenosyl-L-methionine + 0.1934 L-arginine + 0.14833 L-asparagine + 0.14833 L-aspartate + 41.2914 ATP + 0.0079397 calcium(2+) + 0.0079397 Chloride + 0.0085871 cardiolipin (tetraoctadecanoyl, n-C18:0) + 0.0085871 cardiolipin (14-methyl-hexadecanoyl, anteiso-C17) + 0.0085871 cardiolipin (15-methyl-hexadecanoyl, iso-C17) + 0.0079397 Coenzyme A + 0.0079397 Co2+ + 0.025039 core oligosaccharide lipid A + 0.026124 CTP + 0.0079397 Cu2+ + 0.056954 L-cysteine + 0.015373 dATP + 0.011503 dCTP + 0.011503 dGTP + DNA replication + 0.02504 dTDP-L-rhamnose + 0.015373 dTTP + 0.0079397 Flavin adenine dinucleotide oxidized + 0.0079397 Fe2+ + 0.0079397 Fe3+ + 0.261 L-glutamine + 0.261 L-glutamate + 0.40933 Glycine + 0.0079397 Reduced glutathione + 0.042403 GTP + 41.257 proton + 0.081948 L-histidine + 0.27043 L-isoleucine + 0.0079397 potassium + 0.02504 KDO(2)-lipid IV(A) with laurate + 0.34746 L-leucine + 0.3237 L-lysine + 0.1135 L-methionine + 0.0079397 magnesium + 0.0079397 Mn2+ + 0.0079397 Menaquinone 8 + 0.0079397 Nicotinamide adenine dinucleotide + 0.0079397 Nicotinamide adenine dinucleotide phosphate + 0.0085871 phosphatidylethanolamine (dioctadecanoyl, n-C18:0) + 0.0085871 Phosphatidylethanolamine (14-methyl-hexadecanoyl, anteiso-C17) + 0.0085871 Phosphatidylethanolamine (15-methyl-hexadecanoyl, iso-C17) + 0.0085871 Phosphatidylglycerol (dioctadecanoyl, n-C18:0) + 0.0085871 Phosphatidylglycerol (14-methyl-hexadecanoyl, anteiso-C17) + 0.0085871 Phosphatidylglycerol (15-methyl-hexadecanoyl, iso-C17) + 0.17619 L-phenylalanine + 0.0079397 Protoheme + 0.16103 L-proline + Protein biosynthesis + 0.0079397 Putrescine + 0.0079397 Pyridoxal 5-phosphate + 0.0079397 Ubiquinone-8 + 0.0079397 Riboflavin + RNA transcription + 0.21675 L-serine + 0.0079397 Siroheme + 0.0079397 sulfate + 0.0079397 Spermidine + 0.0079397 5,6,7,8-Tetrahydrofolate + 0.0079397 Thiamine diphosphate + 0.18684 L-threonine + 0.054496 L-tryptophan + 0.11104 L-tyrosine + 0.0018061 Undecaprenyl diphosphate + 0.028225 UTP + 0.30772 L-valine + 0.0079397 Zinc => 0.0072242 Peptidoglycan polymer (n-1 subunits) + 41.257 ADP + 0.0079397 apoprotein + Produced biomass + 0.0079397 Cobinamide + 0.0079397 5,6-Dimethylbenzimidazole + 45.354 Water + 41.2491 hydrogenphosphate + 0.1849 Diphosphate | cytosol | - | - | -
FLVRx: flavin reductase (NAD) | proton + Nicotinamide adenine dinucleotide - reduced + Riboflavin => Nicotinamide adenine dinucleotide + Reduced riboflavin | cytosol | 1.5.1.36, 1.5.1.41 | HMPREF1063_RS20925 | -
NADH5: NADH dehydrogenase (ubiquinone-8 ) | proton + Nicotinamide adenine dinucleotide - reduced + Ubiquinone-8 => Nicotinamide adenine dinucleotide + Ubiquinol-8 | cytosol | 1.6.5.3 | GKD17_RS10315 or HMPREF1063_RS04555 or HMPREF1063_RS22150 or GKD17_RS21380 | -
NADH6pp: NADH dehydrogenase (ubiquinone-8 & 3.5 protons), periplasmatic | 4.5 proton [cytosol] + Nicotinamide adenine dinucleotide - reduced [cytosol] + Ubiquinone-8 [cytosol] => 3.5 proton [periplasm] + Nicotinamide adenine dinucleotide [cytosol] + Ubiquinol-8 [cytosol] | several | - | - | -
NADH9: NADH dehydrogenase (demethylmenaquinone-8 & 0 protons) | 2-Demethylmenaquinone 8 + proton + Nicotinamide adenine dinucleotide - reduced => 2-Demethylmenaquinol 8 + Nicotinamide adenine dinucleotide | cytosol | 1.6.5.3 | GKD17_RS10315 or GKD17_RS21380 or HMPREF1063_RS22150 or HMPREF1063_RS04555 | -
SNG3PQOR: sn-glycerol 3-phosphate:quinone oxidoreductase | Glycerol 3-phosphate + Chinone <=> Dihydroxyacetone phosphate + Hydroquinone | cytosol | - | GKD17_RS15650 | -
CYTBD2pp: cytochrome oxidase bd (menaquinol-8: 2 protons), periplasmatic | 2 proton [cytosol] + Menaquinol 8 [cytosol] + 0.5 O2 [cytosol] => Water [cytosol] + 2 proton [periplasm] + Menaquinone 8 [cytosol] | several | - | - | -
NADH10: NADH dehydrogenase (menaquinone-8 & 0 protons) | proton + Menaquinone 8 + Nicotinamide adenine dinucleotide - reduced => Menaquinol 8 + Nicotinamide adenine dinucleotide | cytosol | 1.6.5.3 | HMPREF1063_RS04555 or HMPREF1063_RS22150 or GKD17_RS21380 or GKD17_RS10315 | -
G3PFDXORi: D-glyceraldehyde-3-phosphate:ferredoxin oxidoreductase, irreversible | Oxidized ferredoxin + Glyceraldehyde 3-phosphate + Water => 3-Phospho-D-glycerate + Reduced ferredoxin + proton | cytosol | - | WP_007845459.1 | -
HYD4: hydrogen:ferredoxin oxidoreductase | Reduced ferredoxin => Oxidized ferredoxin + Hydrogen | cytosol | 1.12.7.2 | - | -
HYD1pp: hydrogenase (ubiquinone-8: 2 protons), periplasmatic | Hydrogen [cytosol] + 2 proton [cytosol] + Ubiquinone-8 [cytosol] => 2 proton [periplasm] + Ubiquinol-8 [cytosol] | several | - | - | -

Genes: HMPREF1063_RS10885, HMPREF1063_RS20925, WP_007845459.1, HMPREF1063_RS04555, HMPREF1063_RS22150, GKD17_RS21380, GKD17_RS10315, GKD17_RS15650